# Dorso-ventral axis formation - Myotis daubentonii (Daubenton's bat)
KEGG pathway mdt04320
Organism: Myotis daubentonii (Daubenton's bat) (Eukaryotes > Animals > Mammals > Chiroptera)
Genes are placed on KEGG's reference pathway by orthology. The organism may not use every step.
Class: Organismal Systems > Development and regeneration

Interactions and regulation (reference wiring, genes placed by orthology)
  EGFR activates GRB2.
  SOS1/SOS2 binds GRB2.
  KRAS binds GRB2.
  KRAS activates BRAF.
  BRAF phosphorylates MAP2K1.
  MAP2K1 phosphorylates MAPK1/MAPK3.
  MAPK1/MAPK3 phosphorylates ETS1.
  MAPK1/MAPK3 inhibits ETV6/ETV7.

Genes
  PIWIL1 (132221756): aubergine [K02156]
  PIWIL2 (132234094): aubergine [K02156]
  PIWIL4 (132242045): aubergine [K02156]
  FMN2 (132222591): formin 2 [K02184]
  NOTCH1 (132212570): Notch 1 [K02599]
  CPEB3 (132215001): (RefSeq) cytoplasmic polyadenylation element-binding protein 3 isoform X1 [K02602]
  CPEB2 (132221262): (RefSeq) cytoplasmic polyadenylation element-binding protein 2 isoform X1 [K02602]
  CPEB1 (132222724): (RefSeq) cytoplasmic polyadenylation element-binding protein 1 isoform X1 [K02602]
  CPEB4 (132235978): (RefSeq) cytoplasmic polyadenylation element-binding protein 4 isoform X1 [K02602]
  ETS1 (132221950): protein C-ets-1 isoform X1 [K02678]
  SOS1 (132213451): son of sevenless homolog 1 isoform X1 [K03099]
  SOS2 (132234986): son of sevenless homolog 2 isoform X1 [K03099]
  ETV6 (132227294): ETS translocation variant 6/7 [K03211]
  ETV7 (132237397): ETS translocation variant 6/7 [K03211]
  EGFR (132211195): epidermal growth factor receptor isoform X1 [K04361; EC 2.7.10.1]
  GRB2 (132219091): growth factor receptor-bound protein 2 isoform X1 [K04364]
  BRAF (132242840): serine/threonine-protein kinase B-raf isoform X1 [K04365; EC 2.7.11.1]
  MAP2K1 (132235370): dual specificity mitogen-activated protein kinase kinase 1 [K04368; EC 2.7.12.2]
  MAPK1 (132222289): mitogen-activated protein kinase 1 [K04371; EC 2.7.11.24]
  MAPK3 (132232782): mitogen-activated protein kinase 3 [K04371; EC 2.7.11.24]
  KRAS (132227384): GTPase KRas isoform X1 [K07827]
  NOTCH2 (132220446): Notch 2 [K20994]
  NOTCH3 (132234897): Notch 3 [K20995]
  NOTCH4 (132237680): Notch 4 [K20996]
